UMP biosynthesis via de novo pathway in Mucilaginibacter mali

Class: Pyrimidine metabolism. Proteins placed by automatic annotation (unreviewed entries).

Sub-pathway: (S)-dihydroorotate from bicarbonate
Step 1 of 3: carbamoyl-phosphate synthase (glutamine-hydrolyzing) (EC 6.3.5.5); glutaminase (EC 3.5.1.2). Genes: carA (HQ865_17855, A0A7D4Q533)
  hydrogencarbonate + L-glutamine + 2 ATP + H2O = carbamoyl phosphate + L-glutamate + 2 ADP + phosphate + 2 H(+) [RHEA:18633]
  L-glutamine + H2O = L-glutamate + NH4(+) [RHEA:15889]
Step 2 of 3: aspartate carbamoyltransferase (EC 2.1.3.2). Genes: pyrB (HQ865_16810, A0A7D4Q9E8)
  carbamoyl phosphate + L-aspartate = N-carbamoyl-L-aspartate + phosphate + H(+) [RHEA:20013]

Sub-pathway: orotate from (S)-dihydroorotate (quinone route)
Step 1 of 1: dihydroorotate dehydrogenase (quinone) (EC 1.3.5.2). Genes: pyrD (HQ865_06590, A0A7D4TTY5)
  (S)-dihydroorotate + a quinone = orotate + a quinol [RHEA:30187]

Sub-pathway: UMP from orotate
Step 1 of 2: orotate phosphoribosyltransferase (EC 2.4.2.10). Genes: pyrE (HQ865_07160, A0A7D4UNZ6)
  orotidine 5'-phosphate + diphosphate = orotate + 5-phospho-alpha-D-ribose 1-diphosphate [RHEA:10380]
Step 2 of 2: orotidine-5'-phosphate decarboxylase (EC 4.1.1.23). Genes: pyrF (HQ865_12380, A0A7D4UB85)
  orotidine 5'-phosphate + H(+) = UMP + CO2 [RHEA:11596]
